# Nutrient uptake > nitrogen assimilation > ammonium assimilation > glutamate synthase activities > NADH-dependent glutamate synthase (NADH-GOGAT)

Organism: Magnolia biondii
Source: MapMan bin assignment (PLAZA 5.0)

Genes assigned to this bin (2):
- MBI06_g08464_MAGBIO
- MBI07_g07096_MAGBIO

Identifier: 25.1.4.2.2
Parent bin: Nutrient uptake > nitrogen assimilation > ammonium assimilation > glutamate synthase activities
